LPS lipid A biosynthesis in Klenkia soli

Class: Bacterial outer membrane biogenesis. Proteins placed by automatic annotation (unreviewed entries).

Member: glucosamine-1-phosphate N-acetyltransferase (EC 2.3.1.157); UDP-N-acetylglucosamine diphosphorylase (EC 2.7.7.23). Genes: glmU (SAMN05660199_01856, A0A1H0J3N1)
  alpha-D-glucosamine 1-phosphate + acetyl-CoA = N-acetyl-alpha-D-glucosamine 1-phosphate + CoA + H(+) [RHEA:13725]
  N-acetyl-alpha-D-glucosamine 1-phosphate + UTP + H(+) = UDP-N-acetyl-alpha-D-glucosamine + diphosphate [RHEA:13509]
